# Riboflavin metabolism - Pseudomonas savastanoi pv. phaseolicola 1448A
KEGG pathway psp00740
Organism: Pseudomonas savastanoi pv. phaseolicola 1448A (Prokaryotes > Bacteria > other Gammaproteobacteria > Pseudomonas)
Projected from a reference pathway through KEGG orthologs, so not all of it need apply to this organism.
Class: Metabolism > Metabolism of cofactors and vitamins

Riboflavin biosynthesis, plants and bacteria, GTP => riboflavin/FMN/FAD (module M00125, complete in this genome):
1. GTP => 2,5-Diamino-6-(5-phospho-D-ribosylamino)pyrimidin-4(3H)-one. GTP + 4 H2O <=> Formate + 2,5-Diamino-6-(5-phospho-D-ribosylamino)pyrimidin-4(3H)-one + 2 Orthophosphate (R00425, EC 3.5.4.25). Catalysed by GTP cyclohydrolase II: ribA (PSPPH_4501); 3,4-dihydroxy 2-butanone 4-phosphate synthase / GTP cyclohydrolase II: ribBA1 (PSPPH_2560), ribBA2 (PSPPH_4505).
2. 2,5-Diamino-6-(5-phospho-D-ribosylamino)pyrimidin-4(3H)-one => 5-Amino-6-(5'-phosphoribosylamino)uracil. 2,5-Diamino-6-(5-phospho-D-ribosylamino)pyrimidin-4(3H)-one + H2O <=> 5-Amino-6-(5'-phosphoribosylamino)uracil + Ammonia (R03459, EC 3.5.4.26). Catalysed by diaminohydroxyphosphoribosylaminopyrimidine deaminase / 5-amino-6-(5-phosphoribosylamino)uracil reductase: ribD (PSPPH_4507).
3. 5-Amino-6-(5'-phosphoribosylamino)uracil => 5-Amino-6-(5'-phospho-D-ribitylamino)uracil. 5-Amino-6-(5'-phospho-D-ribitylamino)uracil + NADP+ <=> 5-Amino-6-(5'-phosphoribosylamino)uracil + NADPH + H+ (R03458, EC 1.1.1.193). Catalysed by diaminohydroxyphosphoribosylaminopyrimidine deaminase / 5-amino-6-(5-phosphoribosylamino)uracil reductase: ribD.
4. 5-Amino-6-(5'-phospho-D-ribitylamino)uracil => 5-Amino-6-(1-D-ribitylamino)uracil. 5-Amino-6-(5'-phospho-D-ribitylamino)uracil + H2O <=> 5-Amino-6-(1-D-ribitylamino)uracil + Orthophosphate (R07280, EC 3.1.3.104). Catalysed by FMN hydrolase / 5-amino-6-(5-phospho-D-ribitylamino)uracil phosphatase: PSPPH_5004.
5. New starting compound: D-Ribulose 5-phosphate => L-3,4-Dihydroxybutan-2-one 4-phosphate. D-Ribulose 5-phosphate <=> L-3,4-Dihydroxybutan-2-one 4-phosphate + Formate (R07281, EC 4.1.99.12). Catalysed by 3,4-dihydroxy 2-butanone 4-phosphate synthase / GTP cyclohydrolase II: ribBA1, ribBA2.
6. 5-Amino-6-(1-D-ribitylamino)uracil + L-3,4-Dihydroxybutan-2-one 4-phosphate => 6,7-Dimethyl-8-(D-ribityl)lumazine. 5-Amino-6-(1-D-ribitylamino)uracil + L-3,4-Dihydroxybutan-2-one 4-phosphate <=> 6,7-Dimethyl-8-(D-ribityl)lumazine + 2 H2O + Orthophosphate (R04457, EC 2.5.1.78). Catalysed by 6,7-dimethyl-8-ribityllumazine synthase: ribH (PSPPH_3514), PSPPH_4504.
7. 6,7-Dimethyl-8-(D-ribityl)lumazine => Riboflavin. 2 6,7-Dimethyl-8-(D-ribityl)lumazine <=> Riboflavin + 5-Amino-6-(1-D-ribitylamino)uracil (R00066, EC 2.5.1.9). Catalysed by riboflavin synthase: ribE (PSPPH_4506).
8. Riboflavin => FMN. ATP + Riboflavin <=> ADP + FMN (R00549, EC 2.7.1.26). Catalysed by riboflavin kinase / FMN adenylyltransferase: ribF (PSPPH_0720).
9. FMN => FAD. ATP + FMN <=> Diphosphate + FAD (R00161, EC 2.7.7.2). Catalysed by riboflavin kinase / FMN adenylyltransferase: ribF.

Riboflavin biosynthesis, fungi, GTP => riboflavin/FMN/FAD (module M00911, partly present):
1. GTP => 2,5-Diamino-6-(5-phospho-D-ribosylamino)pyrimidin-4(3H)-one. Reaction R00425 (ribA, ribBA1, ribBA2), as in step 1 of module M00125.
2. 2,5-Diamino-6-(5-phospho-D-ribosylamino)pyrimidin-4(3H)-one => 2,5-Diamino-6-(5-phospho-D-ribitylamino)pyrimidin-4(3H)-one. 2,5-Diamino-6-(5-phospho-D-ribosylamino)pyrimidin-4(3H)-one + NADH + H+ <=> 2,5-Diamino-6-(5-phospho-D-ribitylamino)pyrimidin-4(3H)-one + NAD+ (R09375, EC 1.1.1.302). Catalysed by 2,5-diamino-6-(ribosylamino)-4(3H)-pyrimidinone 5'-phosphate reductase: PSPPH_3758. Alternatively: 2,5-Diamino-6-(5-phospho-D-ribosylamino)pyrimidin-4(3H)-one + NADPH + H+ <=> 2,5-Diamino-6-(5-phospho-D-ribitylamino)pyrimidin-4(3H)-one + NADP+ (R09376, EC 1.1.1.302). Catalysed by 2,5-diamino-6-(ribosylamino)-4(3H)-pyrimidinone 5'-phosphate reductase: PSPPH_3758.
3. 2,5-Diamino-6-(5-phospho-D-ribitylamino)pyrimidin-4(3H)-one => 5-Amino-6-(5'-phospho-D-ribitylamino)uracil. Reaction R09377. No gene is listed for this step.
4. 5-Amino-6-(5'-phospho-D-ribitylamino)uracil => 5-Amino-6-(1-D-ribitylamino)uracil. Reaction R07280 (PSPPH_5004), as in step 4 of module M00125.
5. New starting compound: D-Ribulose 5-phosphate => L-3,4-Dihydroxybutan-2-one 4-phosphate. Reaction R07281 (ribBA1, ribBA2), as in step 5 of module M00125.
6. 5-Amino-6-(1-D-ribitylamino)uracil + L-3,4-Dihydroxybutan-2-one 4-phosphate => 6,7-Dimethyl-8-(D-ribityl)lumazine. Reaction R04457 (ribH, PSPPH_4504), as in step 6 of module M00125.
7. 6,7-Dimethyl-8-(D-ribityl)lumazine => Riboflavin. Reaction R00066 (ribE), as in step 7 of module M00125.
8. Riboflavin => FMN. Reaction R00549 (ribF), as in step 8 of module M00125.
9. FMN => FAD. Reaction R00161 (ribF), as in step 9 of module M00125.

Further reactions:
FMN => Riboflavin. FMN + H2O <=> Riboflavin + Orthophosphate (R00548, EC 3.1.3.102). Catalysed by FMN hydrolase / 5-amino-6-(5-phospho-D-ribitylamino)uracil phosphatase: PSPPH_5004.
Reduced FMN => Dimethylbenzimidazole. Reduced FMN + Oxygen <=> Dimethylbenzimidazole + D-Erythrose 4-phosphate + H2O (R09083, EC 1.13.11.79). Catalysed by 5,6-dimethylbenzimidazole synthase: PSPPH_3700.
Dimethylallyl phosphate + Reduced FMN => Prenylated FMNH2. Dimethylallyl phosphate + Reduced FMN <=> Prenylated FMNH2 + Orthophosphate (R11225, EC 2.5.1.129). Catalysed by flavin prenyltransferase: PSPPH_4664.
Dimethylallyl diphosphate => Dimethylallyl phosphate. Dimethylallyl diphosphate + H2O <=> Dimethylallyl phosphate + Orthophosphate (R12896, EC 3.6.1.-). Catalysed by ADP-ribose diphosphatase: PSPPH_0539.

Modules complete in this genome:
Riboflavin biosynthesis, plants and bacteria, GTP => riboflavin/FMN/FAD (M00125)
